UDP-N-acetyl-alpha-D-glucosamine biosynthesis in Desulfitobacterium dehalogenans ATCC 51507

Class: Nucleotide-sugar biosynthesis. Proteins placed by automatic annotation (unreviewed entries).

Sub-pathway: UDP-N-acetyl-alpha-D-glucosamine from N-acetyl-alpha-D-glucosamine 1-phosphate
Step 1 of 1: UDP-N-acetylglucosamine diphosphorylase (EC 2.7.7.23); glucosamine-1-phosphate N-acetyltransferase (EC 2.3.1.157). Genes: glmU (Desde_0082, I4A3P2)
  N-acetyl-alpha-D-glucosamine 1-phosphate + UTP + H(+) = UDP-N-acetyl-alpha-D-glucosamine + diphosphate [RHEA:13509]
  alpha-D-glucosamine 1-phosphate + acetyl-CoA = N-acetyl-alpha-D-glucosamine 1-phosphate + CoA + H(+) [RHEA:13725]
